Tetrahydrofolate interconversion in Uria aalge

Class: One-carbon metabolism. Proteins placed by automatic annotation (unreviewed entries).

Member: glycine hydroxymethyltransferase (EC 2.1.2.1). Genes: Shmt1 (URIAAL_R07180, A0A7L3U2M9)
  (6R)-5,10-methylene-5,6,7,8-tetrahydrofolate + glycine + H2O = (6S)-5,6,7,8-tetrahydrofolate + L-serine [RHEA:15481]
Member: methylenetetrahydrofolate reductase (NADPH) (EC 1.5.1.53); methylenetetrahydrofolate reductase [NAD(P)H] (EC 1.5.1.20). Genes: Mthfr (URIAAL_R12683, A0A7L3TPQ2)
  (6S)-5-methyl-5,6,7,8-tetrahydrofolate + NADP(+) = (6R)-5,10-methylene-5,6,7,8-tetrahydrofolate + NADPH + H(+) [RHEA:19817]
Member: methenyltetrahydrofolate cyclohydrolase (EC 3.5.4.9); formate--tetrahydrofolate ligase (EC 6.3.4.3). Genes: Mthfd1 (URIAAL_R14483, A0A7L3UE92)
  (6R)-5,10-methenyltetrahydrofolate + H2O = (6R)-10-formyltetrahydrofolate + H(+) [RHEA:23700]
  (6S)-5,6,7,8-tetrahydrofolate + formate + ATP = (6R)-10-formyltetrahydrofolate + ADP + phosphate [RHEA:20221]
Other members. Genes: Mthfd1l (URIAAL_R04507, A0A7L3U694), Shmt2 (URIAAL_R14283, A0A7L3UH18)
